# DNA replication - Mobiluncus curtisii
KEGG pathway mcu03030
Organism: Mobiluncus curtisii (Prokaryotes > Bacteria > Actinomycetota > Mobiluncus)
The steps and any description are KEGG's general ones. This genome's genes are matched to them by orthology.
Class: Genetic Information Processing > Replication and repair

[Genes]
- HMPREF0573_11531: exonuclease [K02342; EC 2.7.7.7]
- HMPREF0573_11859: DNA polymerase III, alpha subunit [K02337; EC 2.7.7.7]
- dnaX (HMPREF0573_10653): DNA polymerase III, subunit gamma and tau [K02343; EC 2.7.7.7]
- HMPREF0573_10850: DNA polymerase III, delta' subunit [K02341; EC 2.7.7.7]
- HMPREF0573_11149: putative DNA polymerase III, delta subunit [K02340; EC 2.7.7.7]
- dnaN (HMPREF0573_10688): DNA polymerase III, beta subunit [K02338; EC 2.7.7.7]
- dnaB (HMPREF0573_10713): replicative DNA helicase [K02314; EC 5.6.2.3]
- dnaG (HMPREF0573_10231): DNA primase [K02316; EC 2.7.7.101]
- HMPREF0573_10710: single-strand binding family protein [K03111]
- HMPREF0573_10192: single-strand binding family protein [K03111]
- rnhA (HMPREF0573_11897): ribonuclease HI [K03469; EC 3.1.26.4]
- rnhB (HMPREF0573_11327): ribonuclease HII [K03470; EC 3.1.26.4]
- ligA (HMPREF0573_10008): DNA ligase (NAD+) [K01972; EC 6.5.1.2]
